Organism: Pedobacter jejuensis. Proteins placed by automatic annotation (unreviewed entries).

Sub-pathway: (S)-tetrahydrodipicolinate from L-aspartate
Step 1 of 4: aspartate kinase (EC 2.7.2.4). Genes: D7004_12520 (A0A3N0BTI8), D7004_02460 (A0A3N0C2M9)
  L-aspartate + ATP = 4-phospho-L-aspartate + ADP [RHEA:23776]
Step 1 of 4: aspartate kinase (EC 2.7.2.4); homoserine dehydrogenase (EC 1.1.1.3). Genes: D7004_18825 (A0A3N0BND6)
  L-aspartate + ATP = 4-phospho-L-aspartate + ADP [RHEA:23776]
  L-homoserine + NAD(+) = L-aspartate 4-semialdehyde + NADH + H(+) [RHEA:15757]
  L-homoserine + NADP(+) = L-aspartate 4-semialdehyde + NADPH + H(+) [RHEA:15761]
Step 2 of 4: aspartate-semialdehyde dehydrogenase (EC 1.2.1.11). Genes: asd (D7004_15140, A0A3N0BPX9)
  L-aspartate 4-semialdehyde + phosphate + NADP(+) = 4-phospho-L-aspartate + NADPH + H(+) [RHEA:24284]
Step 3 of 4: 4-hydroxy-tetrahydrodipicolinate synthase (EC 4.3.3.7). Genes: dapA (D7004_09150, A0A3N0BX01)
  L-aspartate 4-semialdehyde + pyruvate = (2S,4S)-4-hydroxy-2,3,4,5-tetrahydrodipicolinate + H2O + H(+) [RHEA:34171]
Step 4 of 4: 4-hydroxy-tetrahydrodipicolinate reductase (EC 1.17.1.8). Genes: dapB (D7004_15425, A0A3N0BR63)
  (S)-2,3,4,5-tetrahydrodipicolinate + NADP(+) + H2O = (2S,4S)-4-hydroxy-2,3,4,5-tetrahydrodipicolinate + NADPH + H(+) [RHEA:35331]
  (S)-2,3,4,5-tetrahydrodipicolinate + NAD(+) + H2O = (2S,4S)-4-hydroxy-2,3,4,5-tetrahydrodipicolinate + NADH + H(+) [RHEA:35323]

Sub-pathway: DL-2,6-diaminopimelate from LL-2,6-diaminopimelate
Step 1 of 1: diaminopimelate epimerase (EC 5.1.1.7). Genes: dapF (D7004_00640, A0A3N0C4C8)
  (2S,6S)-2,6-diaminopimelate = meso-2,6-diaminopimelate [RHEA:15393]

Sub-pathway: L-lysine from DL-2,6-diaminopimelate
Step 1 of 1: diaminopimelate decarboxylase (EC 4.1.1.20). Genes: lysA (D7004_12515, A0A3N0BU25)
  meso-2,6-diaminopimelate + H(+) = L-lysine + CO2 [RHEA:15101]

Pathway: L-lysine biosynthesis via DAP pathway (amino-acid biosynthesis) in Pedobacter jejuensis.
